Cell cycle organisation > germline development > gamete fusion > gamete fusion factor (DMP8-9)
Erigeron canadensis, MapMan bin assignment (PLAZA 5.0)

Identifier: 13.7.2.2
Parent bin: Cell cycle organisation > germline development > gamete fusion

Genes assigned to this bin (2):
- ECA246G5301
- ECA233G2340
